Organism: Capnocytophaga canimorsus Cc5. Proteins placed by automatic annotation (unreviewed entries).

Sub-pathway: nicotinate D-ribonucleotide from nicotinate
Step 1 of 1: nicotinate phosphoribosyltransferase (EC 6.3.4.21). Genes: pncB (Ccan_19960, F9YTR7)
  5-phospho-alpha-D-ribose 1-diphosphate + nicotinate + ATP + H2O = nicotinate beta-D-ribonucleotide + ADP + phosphate + diphosphate [RHEA:36163]

Sub-pathway: deamido-NAD(+) from nicotinate D-ribonucleotide
Step 1 of 1: nicotinate-nucleotide adenylyltransferase (EC 2.7.7.18). Genes: nadD (Ccan_04350, F9YRS8)
  nicotinate beta-D-ribonucleotide + ATP + H(+) = deamido-NAD(+) + diphosphate [RHEA:22860]

Sub-pathway: NAD(+) from deamido-NAD(+) (ammonia route)
Step 1 of 1: NAD(+) synthase (EC 6.3.1.5). Genes: Ccan_22840 (F9YVG5)
  deamido-NAD(+) + NH4(+) + ATP = AMP + diphosphate + NAD(+) + H(+) [RHEA:21188]

Pathway: NAD(+) biosynthesis (cofactor biosynthesis) in Capnocytophaga canimorsus Cc5.
